Response to iron deficiency

Organism: Zoysia japonica
Source: Plant Reactome R-ZJA-9025714

Inferred computationally, by protein orthology, from the curated rice pathway; names of forms and residue numbers follow that pathway's proteins.

Part of: Inorganic nutrients metabolism
Contains the pathways:
- Mugineic acid biosynthesis (followed by: Iron uptake and transport in root vascular system)
- Iron uptake and transport in root vascular system

Members (sub-pathways included) (34): Zjn_sc00001.1.g00310.1.am.mk, Zjn_sc00002.1.g03990.1.am.mk, Zjn_sc00003.1.g02770.1.sm.mk, Zjn_sc00004.1.g06090.1.sm.mkhc, Zjn_sc00005.1.g01690.1.am.mkhc, Zjn_sc00007.1.g10690.1.sm.mkhc, Zjn_sc00008.1.g06980.1.sm.mkhc, Zjn_sc00016.1.g04940.1.am.mkhc, Zjn_sc00019.1.g04210.1.sm.mk, Zjn_sc00025.1.g04800.1.sm.mkhc, Zjn_sc00025.1.g04810.1.sm.mk, Zjn_sc00026.1.g02230.1.am.mkhc, Zjn_sc00026.1.g02750.1.sm.mkhc, Zjn_sc00028.1.g03300.1.sm.mk, Zjn_sc00028.1.g03320.1.sm.mk, Zjn_sc00030.1.g00070.1.sm.mkhc, Zjn_sc00030.1.g00640.1.am.mk, Zjn_sc00031.1.g00850.1.sm.mk, Zjn_sc00037.1.g05210.1.sm.mkhc, Zjn_sc00044.1.g05240.1.sm.mk, Zjn_sc00056.1.g03730.1.sm.mkhc, Zjn_sc00065.1.g00010.1.am.mk, Zjn_sc00065.1.g00020.1.sm.mk, Zjn_sc00067.1.g00400.1.sm.mkhc, Zjn_sc00120.1.g00520.1.am.mk, Zjn_sc00120.1.g00540.1.am.mk, Zjn_sc00127.1.g00320.1.am.mk, Zjn_sc00129.1.g00350.1.sm.mkhc, Zjn_sc00142.1.g00640.1.sm.mk, Zjn_sc00164.1.g00190.1.sm.mk, Zjn_sc00167.1.g00430.1.sm.mkhc, Zjn_sc00229.1.g00030.1.am.mk, Zjn_sc01791.1.g00010.1.sm.mk, Zjn_sc04387.1.g00010.1.am.mk